Organism: Flagellimonas lutimaris. Proteins placed by automatic annotation (unreviewed entries).

Other members. Genes: D2V08_01190 (A0A3A1NB94)

Pathway: methylamine degradation (one-carbon metabolism) in Flagellimonas lutimaris.
